Pentose and glucuronate interconversions - Thalassotalea fonticola
KEGG pathway tft00040
Organism: Thalassotalea fonticola (Prokaryotes > Bacteria > other Gammaproteobacteria > Thalassotalea)
Projected from a reference pathway through KEGG orthologs, so not all of it need apply to this organism.
Only part of this genome's gene assignments is listed here.
Class: Metabolism > Carbohydrate metabolism

Reactions:
- D-Xylulose <=> D-Xylulose 5-phosphate. ATP + D-Xylulose <=> ADP + D-Xylulose 5-phosphate (R01639, EC 2.7.1.17). Catalysed by xylulokinase: xylB (RI844_12270).
- D-Glucose 1-phosphate => UDP-glucose. UTP + D-Glucose 1-phosphate <=> Diphosphate + UDP-glucose (R00289, EC 2.7.7.9). Catalysed by UTP--glucose-1-phosphate uridylyltransferase: galU (RI844_06900).
- D-Glucuronate <=> D-Fructuronate (R01482, EC 5.3.1.12). Catalysed by glucuronate isomerase: uxaC (RI844_02720).
- D-Galacturonate <=> D-Tagaturonate (R01983, EC 5.3.1.12). Catalysed by glucuronate isomerase: uxaC.
- D-Xylonolactone <=> D-Xylonate. D-Xylonolactone + H2O <=> D-Xylonate (R02427, EC 3.1.1.110). Catalysed by xylono-1,5-lactonase: RI844_02705, RI844_12280.
- D-Xylose <=> D-Xylulose (R01432, EC 5.3.1.5). Catalysed by xylose isomerase: xylA (RI844_12295).
- 2-Dehydro-3-deoxy-D-gluconate <=> (4S)-4,6-Dihydroxy-2,5-dioxohexanoate. 2-Dehydro-3-deoxy-D-gluconate + NAD+ <=> (4S)-4,6-Dihydroxy-2,5-dioxohexanoate + NADH + H+ (R01542, EC 1.1.1.127). Catalysed by 2-dehydro-3-deoxy-D-gluconate 5-dehydrogenase: kduD (RI844_13000).
- D-Ribulose 5-phosphate <=> D-Xylulose 5-phosphate (R01529, EC 5.1.3.1). Catalysed by ribulose-phosphate 3-epimerase: rpe (RI844_15560).
